Organism: Drosophila melanogaster

Receptors in cell-cell communication lists:
Rh6 (Opsin Rh6): listed by FlyPhoneDB2; other; moderate rank; prediction

Ligand: CG3556
Protein name: Uncharacterized protein CG3556